MapMan bin: RNA biosynthesis > transcriptional regulation > transcription factor (ARID)
Species: Malus domestica
Database: MapMan bin assignment (PLAZA 5.0)
Identifier: 15.5.25
Parent bin: RNA biosynthesis > transcriptional regulation

Genes assigned to this bin (9):
- MD01G1066000
- MD02G1107900
- MD05G1144500
- MD06G1002900
- MD06G1087600
- MD07G1134600
- MD10G1143800
- MD14G1108400
- MD15G1227400
